Circadian rhythm - fly - Ischnura elegans (blue-tailed damselfly)
KEGG pathway iel04711
Organism: Ischnura elegans (blue-tailed damselfly) (Eukaryotes > Animals > Insects > other Insecta)
Projected from a reference pathway through KEGG orthologs, so not all of it need apply to this organism.
Class: Organismal Systems > Environmental adaptation

Circadian rhythm is an internal biological clock, which enables to sustain an approximately 24-hour rhythm in the absence of environmental cues. In the fruit fly Drosophila melanogaster, seven genes that contribute to the central clock function are known: period (per), timeless (tim), Clock (Clk), cycle (cyc), vrille (vri), double-time (dbt), and shaggy (sgg). The core of the circadian clock consists of molecular feedback loops where per and tim gene products (PER and TIM proteins) eventually turn off their own transcription. The CLK/CYC heterodimer activates transcription of per and tim genes, while the PER and TIM repressor proteins accumulate in the cytoplasm. After nuclear entry of PER and TIM, transcription is inhibited by direct binding of the PER/TIM heterodimer to the CLK/CYC heterodimer. This shutoff lasts until the PER and TIM proteins are degraded allowing a new round of transcription to occur.

Interactions and regulation (reference wiring, genes placed by orthology):
  sgg phosphorylates tim.
  tim activates the complex of tim + 124158402 [CSNK1E].
  The complex of tim + 124158402 [CSNK1E] changes state to the complex of 124158402 [CSNK1E] + tim.
  The complex of 124158402 [CSNK1E] + tim changes state to 124158402 [CSNK1E].
  124158402 [CSNK1E] inhibits the complex of cyc + Clk.
  The complex of cyc + Clk induces expression of LOC124156852, vri, 124158837 [HLF] and tim.
  124158837 [HLF] induces expression of Clk and cyc.
  vri represses expression of Clk and cyc.

Genes:
  124158402: casein kinase I-like isoform X1 [K08960; EC 2.7.11.1]
  Lsm12a (124157217): protein LSM12 homolog [K23643]
  LOC124155331 (124155331): ataxin-2-like protein isoform X1 [K23625]
  tim (124168471): protein timeless isoform X1 [K12074]
  Clk (124158735): circadian locomoter output cycles protein kaput [K02223; EC 2.3.1.48]
  cyc (124158454): protein cycle [K02296]
  LOC124156852 (124156852): transcription factor cwo isoform X1 [K27237]
  vri (124170841): nuclear factor interleukin-3-regulated protein [K12114]
  124158837: hepatic leukemia factor-like isoform X1 [K09057]
  sgg (124154448): glycogen synthase kinase-3 beta isoform X1 [K03083; EC 2.7.11.26]
